Long-term depression - Callithrix jacchus (white-tufted-ear marmoset)
KEGG pathway cjc04730
Organism: Callithrix jacchus (white-tufted-ear marmoset) (Eukaryotes > Animals > Mammals > Primates)
Projected from a reference pathway through KEGG orthologs, so not all of it need apply to this organism.
Class: Organismal Systems > Nervous system

## Interactions and regulation (reference wiring, genes placed by orthology)
* Key: -> activation, -| inhibition, => induced expression, =| repressed expression, --- binding, -+- dissociation, ..> indirect effect, -/- lost interaction, ... state change.
* NOS1 is linked to GUCY1A2 group (GUCY1A2, GUCY1A1, GUCY1B1, 100390920 [GUCY1B]) and HRAS group (HRAS, KRAS, NRAS, 108591807 [NRAS]) via Nitric oxide
* HRAS group -> BRAF/RAF1/ARAF
* BRAF/RAF1/ARAF -> MAP2K1/MAP2K2
* MAP2K1/MAP2K2 -> MAPK1/MAPK3
* MAPK1/MAPK3 -> PLA2G4F group (PLA2G4F, PLA2G4D, PLA2G4E, PLA2G4A, PLA2G4B)
* PLA2G4F group is linked to PRKCA/PRKCB/PRKCG via Arachidonate
* PRKCA/PRKCB/PRKCG is linked to CACNA1A via Calcium cation
* CACNA1A is linked to Calcium cation via PRKCA/PRKCB/PRKCG
* GUCY1A2 group is linked to PRKG1/PRKG2 via 3',5'-Cyclic GMP
* PRKG1/PRKG2 -> PPP1R17
* PPP1R17 -| PPP2R1B group (PPP2R1B, PPP2R1A, PPP2CB, PPP2CA)
* PPP2R1B group -| MAP2K1/MAP2K2; MAPK1/MAPK3; PRKCA/PRKCB/PRKCG
* GRID2 is linked to L-Glutamate (relation type not given)
* GRM1 is linked to L-Glutamate (relation type not given)
* GRM1 -> GNA12 group (GNA12, GNAO1, GNAZ, GNAI1, GNAI2, GNAI3, GNAS, GNA13, 103787209 [GNAS]); GNAQ/GNA11
* GNAQ/GNA11 -> PLCB2 group (PLCB2, PLCB3, PLCB1, PLCB4)
* PLCB2 group is linked to PRKCA/PRKCB/PRKCG via Diacylglycerol
* PLCB2 group is linked to ITPR1/ITPR2/100390843 [ITPR3] via D-myo-Inositol 1,4,5-trisphosphate
* GNA12 group -> PLA2G4F group
* GRIA1/GRIA2/GRIA3 is linked to L-Glutamate (relation type not given)
* GRIA1/GRIA2/GRIA3 -> LYN
* LYN -> PRKCA/PRKCB/PRKCG
* RYR1 is linked to Calcium cation and CACNA1A via PRKCA/PRKCB/PRKCG
* CRH -> CRHR1/103793141 [CRHR1]
* CRHR1/103793141 [CRHR1] -> GNA12 group
* IGF1 -> IGF1R
* IGF1R -> GNA12 group

## Genes
* PRKCA (100391814): protein kinase C alpha type [K02677; EC 2.7.11.13]
* HRAS (100406017): GTPase HRas [K02833]
* PPP2R1B (100408674): serine/threonine-protein phosphatase 2A 65 kDa regulatory subunit A beta isoform isoform X3 [K03456]
* PPP2R1A (100413664): serine/threonine-protein phosphatase 2A 65 kDa regulatory subunit A alpha isoform [K03456]
* CACNA1A (100390599): voltage-dependent P/Q-type calcium channel subunit alpha-1A isoform X1 [K04344]
* GNA12 (100387912): guanine nucleotide-binding protein subunit alpha-12 [K04346]
* BRAF (100403091): serine/threonine-protein kinase B-raf isoform X2 [K04365; EC 2.7.11.1]
* RAF1 (100415300): RAF proto-oncogene serine/threonine-protein kinase isoform X1 [K04366; EC 2.7.11.1]
* MAP2K1 (100387394): dual specificity mitogen-activated protein kinase kinase 1 isoform X1 [K04368; EC 2.7.12.2]
* MAP2K2 (100393991): dual specificity mitogen-activated protein kinase kinase 2 [K04369; EC 2.7.12.2]
* MAPK1 (100400700): mitogen-activated protein kinase 1 [K04371; EC 2.7.11.24]
* MAPK3 (100404815): mitogen-activated protein kinase 3 [K04371; EC 2.7.11.24]
* PPP2CB (100395261): serine/threonine-protein phosphatase 2A catalytic subunit beta isoform [K04382; EC 3.1.3.16]
* PPP2CA (100398536): serine/threonine-protein phosphatase 2A catalytic subunit alpha isoform [K04382; EC 3.1.3.16]
* GNAO1 (100389396): guanine nucleotide-binding protein G(o) subunit alpha isoform X1 [K04534]
* GNAO1 (103789429): guanine nucleotide-binding protein G(o) subunit alpha-like [K04534]
* GNAZ (100391403): guanine nucleotide-binding protein G(z) subunit alpha [K04535]
* CRHR1 (100405475): corticotropin-releasing factor receptor 1 isoform X1 [K04578]
* 103793141: corticotropin releasing hormone receptor 1 [K04578]
* GRM1 (100410312): metabotropic glutamate receptor 1 isoform X1 [K04603]
* GNAI1 (100388113): guanine nucleotide-binding protein G(i) subunit alpha-1 [K04630]
* GNAI2 (100404474): guanine nucleotide-binding protein G(i) subunit alpha-2 isoform X1 [K04630]
* GNAI3 (100405745): guanine nucleotide-binding protein G(i) subunit alpha-3 isoform X1 [K04630]
* GNAS (100408515): guanine nucleotide-binding protein G(s) subunit alpha isoforms XLas isoform X2 [K04632]
* 103787209: guanine nucleotide-binding protein G(s) subunit alpha [K04632]
* GNAQ (100403006): guanine nucleotide-binding protein G(q) subunit alpha isoform X2 [K04634]
* GNA11 (100386734): guanine nucleotide-binding protein subunit alpha-11 isoform X1 [K04635]
* GNA13 (100394016): guanine nucleotide-binding protein subunit alpha-13 isoform X1 [K04639]
* ITPR1 (100385763): inositol 1,4,5-trisphosphate receptor type 1 [K04958]
* ITPR2 (118144170): inositol 1,4,5-trisphosphate receptor type 2 isoform X1 [K04959]
* 100390843: inositol 1,4,5-trisphosphate receptor type 3 isoform X1 [K04960]
* RYR1 (100405957): LOW QUALITY PROTEIN: ryanodine receptor 1 [K04961]
* IGF1R (100408399): insulin-like growth factor 1 receptor isoform X3 [K05087; EC 2.7.10.1]
* GRIA1 (100389125): glutamate receptor 1 isoform X1 [K05197]
* GRIA2 (100392029): glutamate receptor 2 isoform X2 [K05198]
* GRIA3 (100399063): glutamate receptor 3 isoform X1 [K05199]
* GRID2 (100400487): glutamate receptor delta-2 subunit [K05207]
* CRH (100410040): corticoliberin [K05256]
* IGF1 (100394985): insulin-like growth factor I isoform X2 [K05459]
* LYN (100390096): tyrosine-protein kinase Lyn isoform X1 [K05854; EC 2.7.10.2]
* PLCB2 (100386921): 1-phosphatidylinositol 4,5-bisphosphate phosphodiesterase beta-2 isoform X1 [K05858; EC 3.1.4.11]
* PLCB3 (100400803): 1-phosphatidylinositol 4,5-bisphosphate phosphodiesterase beta-3 isoform X1 [K05858; EC 3.1.4.11]
* PLCB1 (100409716): 1-phosphatidylinositol 4,5-bisphosphate phosphodiesterase beta-1 isoform X1 [K05858; EC 3.1.4.11]
* PLCB4 (100410075): 1-phosphatidylinositol 4,5-bisphosphate phosphodiesterase beta-4 isoform X3 [K05858; EC 3.1.4.11]
* PRKG1 (100388016): cGMP-dependent protein kinase 1 isoform X1 [K07376; EC 2.7.11.12]
* KRAS (118144179): GTPase KRas isoform X2 [K07827]
* NRAS (100414782): GTPase NRas isoform X2 [K07828]
* 108591807: GTPase NRas-like [K07828]
* PPP1R17 (100385602): protein phosphatase 1 regulatory subunit 17 isoform X1 [K08067]
* ARAF (100387961): serine/threonine-protein kinase A-Raf isoform X1 [K08845; EC 2.7.11.1]
* GUCY1A2 (100387768): guanylate cyclase soluble subunit alpha-2 isoform X2 [K12318; EC 4.6.1.2]
* GUCY1A1 (100396127): guanylate cyclase soluble subunit alpha-1 isoform X2 [K12318; EC 4.6.1.2]
* 100390920: LOW QUALITY PROTEIN: guanylate cyclase soluble subunit beta-2-like [K12319; EC 4.6.1.2]
* GUCY1B1 (100395297): guanylate cyclase soluble subunit beta-1 isoform X1 [K12319; EC 4.6.1.2]
* NOS1 (100895717): nitric oxide synthase, brain isoform X1 [K13240; EC 1.14.13.39]
* PLA2G4F (100391709): LOW QUALITY PROTEIN: cytosolic phospholipase A2 zeta [K16342; EC 3.1.1.4]
* PLA2G4D (100400789): cytosolic phospholipase A2 delta [K16342; EC 3.1.1.4]
* PLA2G4E (100401154): cytosolic phospholipase A2 epsilon [K16342; EC 3.1.1.4]
* PLA2G4A (100402439): cytosolic phospholipase A2 isoform X1 [K16342; EC 3.1.1.4]
* PLA2G4B (118142760): cytosolic phospholipase A2 beta isoform X6 [K16342; EC 3.1.1.4]
* PRKG2 (100384937): cGMP-dependent protein kinase 2 isoform X1 [K19477; EC 2.7.11.12]
* PRKCB (100410136): protein kinase C beta type isoform X1 [K19662; EC 2.7.11.13]
* PRKCG (100404028): protein kinase C gamma type isoform X1 [K19663; EC 2.7.11.13]
